# Efferocytosis - Novosphingobium decolorationis
KEGG pathway ndr04148
Organism: Novosphingobium decolorationis (Prokaryotes > Bacteria > Alphaproteobacteria > Novosphingobium)
Genes are placed on KEGG's reference pathway by orthology. The organism may not use every step.
Only part of this genome's gene assignments is listed here.
Class: Cellular Processes > Transport and catabolism

## Genes
petA (HT578_15310): ubiquinol-cytochrome c reductase iron-sulfur subunit [K00411; EC 7.1.1.8]
HT578_04425: type III PLP-dependent enzyme [K01581; EC 4.1.1.17]
